A KEGG organism pathway
Organism: Paenibacillus elgii (Prokaryotes > Bacteria > Bacilli > Paenibacillus)
Genes are placed on KEGG's reference pathway by orthology. The organism may not use every step.
Only part of this genome's gene assignments is listed here.

## Reactions
  dTDP-glucose => dTDP-4-oxo-6-deoxy-D-glucose. dTDP-glucose <=> dTDP-4-oxo-6-deoxy-D-glucose + H2O (R06513, EC 4.2.1.46). Catalysed by dTDP-glucose 4,6-dehydratase: rfbB (ACJ7K1_23340), rfbB (ACJ7K1_27570).

The pathway described above: Acarbose and validamycin biosynthesis - Paenibacillus elgii
KEGG pathway pelg00525
Class: Metabolism > Biosynthesis of other secondary metabolites
